beta-Lactam resistance - Xanthomonas sp. SS
KEGG pathway xas01501
Organism: Xanthomonas sp. SS (Prokaryotes > Bacteria > other Gammaproteobacteria > Xanthomonas)
Genes are placed on KEGG's reference pathway by orthology. The organism may not use every step.
Class: Human Diseases > Drug resistance: antimicrobial

## Interactions and regulation (reference wiring, genes placed by orthology)
* Key: -> activation, -| inhibition, => induced expression, =| repressed expression, --- binding, -+- dissociation, ..> indirect effect, -/- lost interaction, ... state change.
* UDPMurNAc(oyl-L-Ala-D-gamma-Glu-L-Lys-D-Ala-D-Ala) -| HEP74_01098 [ampR]
* HEP74_01098 [ampR] =| HEP74_01213 [ampC]
* HEP74_01213 [ampC] -| beta-Lactam antibiotics
* beta-Lactam antibiotics -> HEP74_00465 [ampG] (indirect effect)
* HEP74_00465 [ampG] -> HEP74_02805 [nagZ] (indirect effect)
* HEP74_02805 [nagZ] -| HEP74_01098 [ampR] (indirect effect)

## Genes
* HEP74_00465: MFS transporter [K08218]
* HEP74_02805: beta-N-acetylhexosaminidase [K01207; EC 3.2.1.52]
* HEP74_01098: LysR family transcriptional regulator [K17850]
* HEP74_01213: serine hydrolase [K01467; EC 3.5.2.6]

## Modules complete in this genome
* beta-Lactam resistance, Bla system (M00627)
* Multidrug resistance, efflux pump AdeABC (M00649)
